A KEGG organism pathway
Organism: Kwoniella europaea (Eukaryotes > Fungi > Basidiomycetes > Tremellomycetes)
The steps and any description are KEGG's general ones. This genome's genes are matched to them by orthology.

Reaction sequence 1:
Step 1: Phosphatidylethanolamine => Phosphatidyl-N-methylethanolamine. S-Adenosyl-L-methionine + Phosphatidylethanolamine <=> S-Adenosyl-L-homocysteine + Phosphatidyl-N-methylethanolamine (R02056, EC 2.1.1.17). Catalysed by phosphatidylethanolamine/phosphatidyl-N-methylethanolamine N-methyltransferase: V865_002718 (91101522); phosphatidylethanolamine N-methyltransferase: V865_001926 (91100730).
Step 2: Phosphatidyl-N-methylethanolamine => Phosphatidyl-N-dimethylethanolamine. S-Adenosyl-L-methionine + Phosphatidyl-N-methylethanolamine <=> S-Adenosyl-L-homocysteine + Phosphatidyl-N-dimethylethanolamine (R03424, EC 2.1.1.71). Catalysed by phosphatidylethanolamine/phosphatidyl-N-methylethanolamine N-methyltransferase: V865_002718.
Step 3: Phosphatidyl-N-dimethylethanolamine => Phosphatidylcholine. S-Adenosyl-L-methionine + Phosphatidyl-N-dimethylethanolamine <=> S-Adenosyl-L-homocysteine + Phosphatidylcholine (R01320, EC 2.1.1.71). Catalysed by phosphatidylethanolamine/phosphatidyl-N-methylethanolamine N-methyltransferase: V865_002718.

Reaction sequence 2:
Step 1: Phosphatidate => CDP-diacylglycerol. CTP + Phosphatidate <=> Diphosphate + CDP-diacylglycerol (R01799, EC 2.7.7.41). Catalysed by phosphatidate cytidylyltransferase: V865_005960 (91104761).
Step 2: CDP-diacylglycerol => Phosphatidylserine. CDP-diacylglycerol + L-Serine <=> CMP + Phosphatidylserine (R01800, EC 2.7.8.8). Catalysed by CDP-diacylglycerol---serine O-phosphatidyltransferase: V865_003733 (91102536).
Step 3: Phosphatidylserine => Phosphatidylethanolamine. Phosphatidylserine <=> Phosphatidylethanolamine + CO2 (R02055, EC 4.1.1.65). Catalysed by phosphatidylserine decarboxylase: V865_000337 (91099141), V865_005585 (91104386), V865_006155 (91104956), V865_006636 (91105437).

Reaction sequence 3 (genes listed for only part of it):
Step 1: Choline => Choline phosphate. ATP + Choline <=> ADP + Choline phosphate (R01021, EC 2.7.1.32). Catalysed by choline kinase: V865_001855 (91100659).
Step 2: Choline phosphate => CDP-choline. CTP + Choline phosphate <=> Diphosphate + CDP-choline (R01890, EC 2.7.7.15). Catalysed by choline-phosphate cytidylyltransferase: V865_004303 (91103104).
Step 3: CDP-choline => Phosphatidylcholine. Reaction R01321. No gene is listed for this step.

Further reactions:
CDP-ethanolamine => Phosphatidylethanolamine. CDP-ethanolamine + 1,2-Diacyl-sn-glycerol <=> CMP + Phosphatidylethanolamine (R02057, EC 2.7.8.1). Catalysed by ethanolaminephosphotransferase: V865_006245 (91105046).
Phosphatidylcholine => Phosphatidate. Phosphatidylcholine + H2O <=> Phosphatidate + Choline (R01310, EC 3.1.4.4). Catalysed by phospholipase D1/2: V865_002237 (91101041), V865_002686 (91101490).
Phosphatidate => 1,2-Diacyl-sn-glycerol. Phosphatidate + H2O <=> 1,2-Diacyl-sn-glycerol + Orthophosphate (R02239, EC 3.1.3.4). Catalysed by phosphatidate phosphatase LPIN: V865_005177 (91103978); diacylglycerol diphosphate phosphatase / phosphatidate phosphatase: V865_004662 (91103463), V865_006473 (91105274).
1,2-Diacyl-sn-glycerol => Diacylglycerylhomoserine. 1,2-Diacyl-sn-glycerol + S-Adenosyl-L-methionine <=> Diacylglycerylhomoserine + 5'-Methylthioadenosine (R09072). Catalysed by betaine lipid synthase: V865_002614 (91101418).
Diacylglycerylhomoserine => Diacylglyceryl-N,N,N-trimethylhomoserine. Diacylglycerylhomoserine + 3 S-Adenosyl-L-methionine <=> Diacylglyceryl-N,N,N-trimethylhomoserine + 3 S-Adenosyl-L-homocysteine (R09073). Catalysed by betaine lipid synthase: V865_002614.
1,2-Diacyl-sn-glycerol => Phosphatidate. CTP + 1,2-Diacyl-sn-glycerol <=> CDP + Phosphatidate (R09944, EC 2.7.1.174). Catalysed by diacylglycerol kinase (CTP): V865_006668 (91105469).
1-Acyl-sn-glycero-3-phosphocholine => Phosphatidylcholine. Acyl-CoA + 1-Acyl-sn-glycero-3-phosphocholine <=> CoA + Phosphatidylcholine (R01318, EC 2.3.1.23). Catalysed by lysophospholipid acyltransferase: V865_001122 (91099926).
1-Acyl-sn-glycero-3-phosphocholine => sn-Glycero-3-phosphocholine. 1-Acyl-sn-glycero-3-phosphocholine + H2O <=> sn-Glycero-3-phosphocholine + Fatty acid (R02746, EC 3.1.1.5). Catalysed by lysophospholipid hydrolase: V865_003091 (91101895).
sn-Glycero-3-phosphocholine => sn-Glycerol 3-phosphate + Choline. sn-Glycero-3-phosphocholine + H2O <=> Choline + sn-Glycerol 3-phosphate (R01030, EC 3.1.4.46). Catalysed by glycerophosphoryl diester phosphodiesterase: V865_001799 (91100603).
sn-Glycerol 3-phosphate <=> Glycerone phosphate. sn-Glycerol 3-phosphate + NAD+ <=> Glycerone phosphate + NADH + H+ (R00842, EC 1.1.1.8). Catalysed by glycerol-3-phosphate dehydrogenase (NAD+): V865_000836 (91099640), V865_007573 (91106374).
1-Acyl-sn-glycerol 3-phosphate => Phosphatidate. Phosphatidate + CoA <=> 1-Acyl-sn-glycerol 3-phosphate + Acyl-CoA (R02241, EC 2.3.1.51). Catalysed by lysophosphatidate acyltransferase: V865_004037 (91102839); lysophospholipid acyltransferase: V865_001122.
sn-Glycerol 3-phosphate <=> Glycerone phosphate. sn-Glycerol 3-phosphate + FAD <=> Glycerone phosphate + FADH2 (R00848, EC 1.1.5.3). Catalysed by glycerol-3-phosphate dehydrogenase: V865_007356 (91106157).
sn-Glycerol 3-phosphate => 1-Acyl-sn-glycerol 3-phosphate. sn-Glycerol 3-phosphate + Acyl-CoA <=> 1-Acyl-sn-glycerol 3-phosphate + CoA (R00851, EC 2.3.1.15). Catalysed by glycerol-3-phosphate O-acyltransferase / dihydroxyacetone phosphate acyltransferase: V865_001798 (91100602), V865_007603 (91106404).
2-Acyl-sn-glycero-3-phosphocholine => sn-Glycero-3-phosphocholine. 2-Acyl-sn-glycero-3-phosphocholine + H2O <=> sn-Glycero-3-phosphocholine + Fatty acid (R02747, EC 3.1.1.5). Catalysed by lysophospholipase II: V865_004989 (91103790); lysophospholipid hydrolase: V865_003091.
Phosphatidylethanolamine => Phosphatidate. Phosphatidylethanolamine + H2O <=> Ethanolamine + Phosphatidate (R02051, EC 3.1.4.4). Catalysed by phospholipase D1/2: V865_002237, V865_002686.
1-Acyl-sn-glycero-3-phosphoethanolamine => sn-Glycero-3-phosphoethanolamine. 1-Acyl-sn-glycero-3-phosphoethanolamine + H2O <=> Fatty acid + sn-Glycero-3-phosphoethanolamine (R03416, EC 3.1.1.5). Catalysed by lysophospholipid hydrolase: V865_003091.
sn-Glycero-3-phosphoethanolamine => Ethanolamine + sn-Glycerol 3-phosphate. sn-Glycero-3-phosphoethanolamine + H2O <=> Ethanolamine + sn-Glycerol 3-phosphate (R01470, EC 3.1.4.46). Catalysed by glycerophosphoryl diester phosphodiesterase: V865_001799.
1-Acyl-sn-glycero-3-phosphoethanolamine => Phosphatidylethanolamine. Phosphatidylethanolamine + CoA <=> 1-Acyl-sn-glycero-3-phosphoethanolamine + Acyl-CoA (R04480, EC 2.3.1.23). Catalysed by lysophospholipid acyltransferase: V865_001122.
2-Acyl-sn-glycero-3-phosphoethanolamine => sn-Glycero-3-phosphoethanolamine. 2-Acyl-sn-glycero-3-phosphoethanolamine + H2O <=> Fatty acid + sn-Glycero-3-phosphoethanolamine (R03417, EC 3.1.1.5). Catalysed by lysophospholipase II: V865_004989; lysophospholipid hydrolase: V865_003091.
CDP-diacylglycerol => Phosphatidylglycerophosphate. CDP-diacylglycerol + sn-Glycerol 3-phosphate <=> CMP + Phosphatidylglycerophosphate (R01801, EC 2.7.8.5). Catalysed by CDP-diacylglycerol---glycerol-3-phosphate 3-phosphatidyltransferase: V865_007437 (91106238).
Phosphatidylglycerophosphate => Phosphatidylglycerol. Phosphatidylglycerophosphate + H2O <=> Phosphatidylglycerol + Orthophosphate (R02029, EC 3.1.3.27). Catalysed by phosphatidylglycerophosphatase: V865_007499 (91106300).
Phosphatidylglycerol => 1,2-Diacyl-sn-glycerol + 1,2-Diacyl-sn-glycerol. Phosphatidylglycerol + H2O <=> 1,2-Diacyl-sn-glycerol + sn-Glycerol 3-phosphate (R02027, EC 3.1.4.-). Catalysed by phosphatidylglycerol phospholipase C: V865_004595 (91103396).
CDP-diacylglycerol + Phosphatidylglycerol => Cardiolipin. Phosphatidylglycerol + CDP-diacylglycerol <=> Cardiolipin + CMP (R02030, EC 2.7.8.41). Catalysed by cardiolipin synthase (CMP-forming): V865_007766 (91106567).
Cardiolipin => Monolysocardiolipin. Cardiolipin + H2O <=> Monolysocardiolipin + Fatty acid (R09038, EC 3.1.1.-). Catalysed by cardiolipin-specific phospholipase: V865_002144 (91100948).
Monolysocardiolipin => Cardiolipin. Acyl-CoA + Monolysocardiolipin <=> CoA + Cardiolipin (R09037, EC 2.3.1.-). Catalysed by monolysocardiolipin acyltransferase: V865_008271 (91107072).
CDP-diacylglycerol => 1-Phosphatidyl-D-myo-inositol. CDP-diacylglycerol + myo-Inositol <=> CMP + 1-Phosphatidyl-D-myo-inositol (R01802, EC 2.7.8.11). Catalysed by CDP-diacylglycerol--inositol 3-phosphatidyltransferase: V865_007290 (91106091).
1-Acylglycerophosphoinositol => 1-Phosphatidyl-D-myo-inositol. Acyl-CoA + 1-Acylglycerophosphoinositol <=> CoA + 1-Phosphatidyl-D-myo-inositol (R09034, EC 2.3.1.-). Catalysed by lysophospholipid acyltransferase: V865_001122.
1-Acyl-sn-glycero-3-phosphoserine => Phosphatidylserine. Acyl-CoA + 1-Acyl-sn-glycero-3-phosphoserine <=> CoA + Phosphatidylserine (R09035, EC 2.3.1.-). Catalysed by lysophospholipid acyltransferase: V865_001122.
1-Acyl-sn-glycero-3-phosphoglycerol => Phosphatidylglycerol. Acyl-CoA + 1-Acyl-sn-glycero-3-phosphoglycerol <=> CoA + Phosphatidylglycerol (R09036, EC 2.3.1.-). Catalysed by lysophospholipid acyltransferase: V865_001122.

Other genes on the map:
V865_005193 (91103994): (RefSeq) uncharacterized protein [K13333; EC 3.1.1.5]
V865_005198 (91103999): (RefSeq) phospholipase B [K13333; EC 3.1.1.5]

This pathway is Glycerophospholipid metabolism - Kwoniella europaea.
KEGG pathway ker00564
Class: Metabolism > Lipid metabolism

Modules complete in this genome:
Phosphatidylcholine (PC) biosynthesis, PE => PC (M00091)
Phosphatidylethanolamine (PE) biosynthesis, PA => PS => PE (M00093)
